IMP biosynthesis via salvage pathway in Motacilla alba

Class: Purine metabolism. Proteins placed by automatic annotation (unreviewed entries).

Sub-pathway: IMP from hypoxanthine
Step 1 of 1: hypoxanthine phosphoribosyltransferase (EC 2.4.2.8). Genes: Prtfdc1 (MOTALB_R12364, A0A7K5CN96)
  IMP + diphosphate = hypoxanthine + 5-phospho-alpha-D-ribose 1-diphosphate [RHEA:17973]
Step 1 of 1: hypoxanthine phosphoribosyltransferase (EC 2.4.2.8). Genes: Hprt1_0 (MOTALB_R11977, A0A7K5BLR8)
  IMP + diphosphate = hypoxanthine + 5-phospho-alpha-D-ribose 1-diphosphate [RHEA:17973]
  GMP + diphosphate = guanine + 5-phospho-alpha-D-ribose 1-diphosphate [RHEA:25424]

Not placed at a step:
Other members. Genes: Ampd1 (MOTALB_R04415, A0A7K5BVY1), Ampd3 (MOTALB_R14264, A0A7K5C754)
